Organism: Ferrigenium kumadai An22, genome GCF_018324385.1 (Betaproteobacteria); 10 of 11 orthologous groups of one pathway present.

- PrsA, Phosphoribosylpyrophosphate synthetase (COG0462; EC 2.7.6.1): FGKAn22_RS09060 (WP_281411869.1, 316 aa)
- HisG, ATP phosphoribosyltransferase (COG0040; EC 2.4.2.17): FGKAn22_RS09655 (WP_212785436.1, 212 aa)
- HisI2, Phosphoribosyl-ATP pyrophosphohydrolase (COG0140; EC 3.6.1.31): FGKAn22_RS02500 (WP_212786412.1, 107 aa)
- HisI1, Phosphoribosyl-AMP cyclohydrolase (COG0139; EC 3.5.4.19): FGKAn22_RS02495 (WP_212786411.1, 130 aa)
- HisA, Phosphoribosylformimino-5-aminoimidazole carboxamide ribonucleotide (ProFAR) isomerase (COG0106; EC 5.3.1.16): FGKAn22_RS02485 (WP_212786410.1, 252 aa)
- HisF, Imidazole glycerol-phosphate, synthase subunit (COG0107; EC 4.3.2.10): FGKAn22_RS02490 (WP_212787130.1, 253 aa), FGKAn22_RS11975 (WP_212785863.1, 263 aa)
- HisH, Imidazole glycerol-phosphate synthase, glutamine amidotransferase subunit (COG0118; EC 4.3.2.10): FGKAn22_RS02480 (WP_212786409.1, 211 aa), FGKAn22_RS11980 (WP_212785864.1, 204 aa)
- HisB2, Imidazole glycerol-phosphate dehydratase (COG0131; EC 4.2.1.19): FGKAn22_RS02475 (WP_212786408.1, 195 aa)
- HisB1/GmhB, Histidinol phosphatase, HAD superfamily (COG0241; EC 3.1.3.15): FGKAn22_RS10140 (WP_212785525.1, 176 aa)
- HisD, Histidinol dehydrogenase (COG0141; EC 1.1.1.23): FGKAn22_RS09650 (WP_212785435.1, 431 aa)
Not found in this genome: HIS2 (COG1387)

Pathway or system: Histidine biosynthesis.
